L-leucine biosynthesis in Helicobacter mustelae 12198

Class: Amino-acid biosynthesis. Proteins placed by automatic annotation (unreviewed entries).

Sub-pathway: L-leucine from 3-methyl-2-oxobutanoate
Step 1 of 4: 2-isopropylmalate synthase (EC 2.3.3.13). Genes: leuA (HMU10180, D3UIF2)
  3-methyl-2-oxobutanoate + acetyl-CoA + H2O = (2S)-2-isopropylmalate + CoA + H(+) [RHEA:21524]
Step 2 of 4: 3-isopropylmalate dehydratase (EC 4.2.1.33). Genes: leuD (HMU10150, D3UIE9), leuC (HMU10160, D3UIF0)
  (2R,3S)-3-isopropylmalate = (2S)-2-isopropylmalate [RHEA:32287]
Step 3 of 4: 3-isopropylmalate dehydrogenase (EC 1.1.1.85). Genes: leuB (HMU10170, D3UIF1)
  (2R,3S)-3-isopropylmalate + NAD(+) = 4-methyl-2-oxopentanoate + CO2 + NADH [RHEA:32271]
Step 4 of 4: branched-chain-amino-acid transaminase (EC 2.6.1.42). Genes: ilvE (HMU13040, D3UJ83)
  L-valine + 2-oxoglutarate = 3-methyl-2-oxobutanoate + L-glutamate [RHEA:24813]
  L-isoleucine + 2-oxoglutarate = (S)-3-methyl-2-oxopentanoate + L-glutamate [RHEA:24801]
  L-leucine + 2-oxoglutarate = 4-methyl-2-oxopentanoate + L-glutamate [RHEA:18321]
